D-alanine biosynthesis in Polaribacter reichenbachii

Class: Amino-acid biosynthesis. Proteins placed by automatic annotation (unreviewed entries).

Sub-pathway: D-alanine from L-alanine
Step 1 of 1: alanine racemase (EC 5.1.1.1). Genes: LPB301_01910 (A0A1B8U6A4)
  L-alanine = D-alanine [RHEA:20249]
